Organism: Frondihabitans PAMC 28766 SR6, genome GCF_001577365.1 (Actinomycetota); 17 of 23 orthologous groups of one pathway present.

- AroG2, 3-deoxy-D-arabino-heptulosonate 7-phosphate (DAHP) synthase (COG3200; EC 2.5.1.54): AX769_RS11890 (WP_066283594.1, 444 aa)
- AroB, 3-dehydroquinate synthetase (COG0337; EC 4.2.3.4): AX769_RS13075 (WP_082763800.1, 376 aa)
- AroD, 3-dehydroquinate dehydratase (COG0710; EC 4.2.1.10): AX769_RS20190 (WP_082763968.1, 316 aa)
- AroQ, 3-dehydroquinate dehydratase (COG0757; EC 4.2.1.10): AX769_RS13070 (WP_066280056.1, 168 aa)
- AroE, Shikimate 5-dehydrogenase (COG0169; EC 1.1.1.25): AX769_RS20185 (WP_082763967.1, 312 aa)
- AroK, Shikimate kinase (COG0703; EC 2.7.1.71): AX769_RS13080 (WP_066280060.1, 172 aa)
- AroA, 5-enolpyruvylshikimate-3-phosphate synthase (COG0128; EC 2.5.1.19): AX769_RS15170 (WP_066280977.1, 477 aa), AX769_RS15430 (WP_066281076.1, 1043 aa)
- AroC, Chorismate synthase (COG0082; EC 4.2.3.5): AX769_RS13085 (WP_066280065.1, 411 aa)
- PheA, Chorismate mutase (COG1605; EC 5.4.99.5): AX769_RS02035 (WP_066275377.1, 103 aa)
- PheA2, Prephenate dehydratase (COG0077; EC 4.2.1.51): AX769_RS01550 (WP_066275165.1, 325 aa)
- TyrA, Prephenate dehydrogenase (COG0287; EC 1.3.1.12): AX769_RS11125 (WP_066279212.1, 362 aa)
- TrpE, Anthranilate/para-aminobenzoate synthases component I (COG0147): AX769_RS12910 (WP_066279988.1, 522 aa), AX769_RS14270 (WP_066280598.1, 481 aa)
- PabA, Anthranilate/para-aminobenzoate synthase component II (glutamine amidotransferase) (COG0512): AX769_RS04275 (WP_066276333.1, 212 aa)
- TrpD, Anthranilate phosphoribosyltransferase glycosyltransferase domain (COG0547; EC 2.4.2.18): AX769_RS12085 (WP_066279614.1, 350 aa)
- TrpC, Indole-3-glycerol phosphate synthase (COG0134; EC 4.1.1.48): AX769_RS12895 (WP_066279983.1, 257 aa)
- TrpA, Tryptophan synthase alpha chain (COG0159; EC 4.2.1.20): AX769_RS12885 (WP_066279975.1, 271 aa)
- TrpB, Tryptophan synthase beta chain (COG0133; EC 4.2.1.20): AX769_RS12890 (WP_066279980.1, 404 aa)
Not found in this genome: AroGA (COG2876), AroG1 (COG0722), AroK2 (COG1685), AroH (COG4401), TrpF (COG0135), TrpB2 (COG1350)

Pathway or system: Aromatic amino acid biosynthesis.
